N(7)-methylguanine-tRNA biosynthesis in Roseinatronobacter thiooxidans

Class: tRNA modification. Proteins placed by automatic annotation (unreviewed entries).

Member: tRNA (guanine(46)-N(7))-methyltransferase (EC 2.1.1.33). Genes: trmB (LY56_02445, A0A2W7RSZ4)
  guanosine(46) in tRNA + S-adenosyl-L-methionine = N(7)-methylguanosine(46) in tRNA + S-adenosyl-L-homocysteine [RHEA:42708]
